A KEGG organism pathway
Organism: Bombus bifarius (two-form bumblebee) (Eukaryotes > Animals > Insects > Hymenoptera)
Projected from a reference pathway through KEGG orthologs, so not all of it need apply to this organism.

## Interactions and regulation (reference wiring, genes placed by orthology)
- Key: -> activation, -| inhibition, => induced expression, =| repressed expression, --- binding, -+- dissociation, ..> indirect effect, -/- lost interaction, ... state change.
- Rac1/Mtl/117204118 [RAC1] -> Pi3K92E/Pi3K21B
- Pi3K92E/Pi3K21B -> Akt (indirect effect)
- Akt -> Rel (indirect effect)
- Myd88 -> Fadd; the complex of pll + tub
- Fadd -> Dredd
- the complex of pll + tub -> 117215675 [TRAF6]
- 117215675 [TRAF6] -> 117215926 [MAP3K7]
- 117215926 [MAP3K7] -> IKKbeta; lic; Mkk4/117205895 [MAP2K7] (phosphorylation)
- IKKbeta phosphorylates cact
- cact -| Rel
- Mkk4/117205895 [MAP2K7] phosphorylates bsk
- bsk phosphorylates Jra
- lic phosphorylates 117216780 [P38]
- 117216780 [P38] -> Jra
- Myd88 -> 117215675 [TRAF6]
- 117210117 [MAP3K7IP1] --- Tab2; 117215926 [MAP3K7]
- IKKbeta -> Rel
- 117215675 [TRAF6] -> 117215926 [MAP3K7]
- Dsor1 phosphorylates rl
- rl -> Jra
- Myd88 -> pll
- tub --- 117215675 [TRAF6]
- tub -> pll (phosphorylation)

## Genes
- Pi3K92E (117213983): phosphatidylinositol 4,5-bisphosphate 3-kinase catalytic subunit delta isoform [K00922; EC 2.7.1.153]
- Fadd (117205207): FAS-associated death domain protein [K02373]
- Rel (117211059): nuclear factor NF-kappa-B p105 subunit [K02580]
- Pi3K21B (117209300): uncharacterized protein LOC117209300 isoform X1 [K02649]
- 117215675: TNF receptor-associated factor 6-like isoform X1 [K03175; EC 2.3.2.27]
- Dsor1 (117213930): dual specificity mitogen-activated protein kinase kinase dSOR1 [K04368; EC 2.7.12.2]
- rl (117205996): mitogen-activated protein kinase 1 [K04371; EC 2.7.11.24]
- 117204118: ras-like GTP-binding protein RhoL [K04392]
- Rac1 (117211993): ras-related protein Rac1 [K04392]
- Mtl (117214775): ras-related C3 botulinum toxin substrate 1 [K04392]
- Dredd (117214682): caspase-8-like [K04398; EC 3.4.22.61]
- 117210117: TAK1-binding protein 1 [K04403]
- Tab2 (117207252): TGF-beta-activated kinase 1 and MAP3K7-binding protein 2 isoform X1 [K04404]
- 117215926: mitogen-activated protein kinase kinase kinase 7-like [K04427; EC 2.7.11.25]
- Mkk4 (117212696): dual specificity mitogen-activated protein kinase kinase 4 [K04430; EC 2.7.12.2]
- 117205895: dual specificity mitogen-activated protein kinase kinase hemipterous-like [K04431; EC 2.7.12.2]
- lic (117205690): dual specificity mitogen-activated protein kinase kinase 6 isoform X1 [K04432; EC 2.7.12.2]
- bsk (117210694): stress-activated protein kinase JNK isoform X1 [K04440; EC 2.7.11.24]
- 117216780: mitogen-activated protein kinase p38b-like isoform X1 [K04441; EC 2.7.11.24]
- Jra (117207147): transcription factor AP-1 [K04448]
- Akt (117211499): RAC serine/threonine-protein kinase [K04456; EC 2.7.11.1]
- Myd88 (117205995): myeloid differentiation primary response protein MyD88 [K04729]
- pll (117211100): serine/threonine-protein kinase pelle [K04730; EC 2.7.11.1]
- tub (117216542): protein Tube [K04733; EC 2.7.11.1]
- cact (117212345): NF-kappa-B inhibitor cactus [K04734]
- 117214199: toll-interacting protein [K05402]
- IKKepsilon (117209723): inhibitor of nuclear factor kappa-B kinase subunit epsilon isoform X1 [K05410; EC 2.7.11.10]
- IKKbeta (117210395): inhibitor of nuclear factor kappa-B kinase subunit beta-like [K07209; EC 2.7.11.10]

The pathway described above: Toll-like receptor signaling pathway - Bombus bifarius (two-form bumblebee)
KEGG pathway bbif04620
Class: Organismal Systems > Immune system
